Regulation of leaf development

Organism: Lupinus angustifolius
Source: Plant Reactome R-LAN-9627657; GO: leaf development (GO:0048366)

Inferred computationally, by protein orthology, from the curated rice pathway; names of forms and residue numbers follow that pathway's proteins.

Part of: Vegetative structure development
Contains the pathways:
- Trans-zeatin biosynthesis

Genes (sub-pathways included) (1): LOC109329463